One subsystem of AGORA2 Clostridium phoceensis DSM 100334, a genome-scale metabolic model of Clostridium phoceensis DSM 100334, version 2.01: 24 reactions and 21 genes.

1. alcohol dehydrogenase (ethanol), EC 1.1.1.1, 1.1.1.71
   Ethanol + Nicotinamide adenine dinucleotide <=> Acetaldehyde + proton + Nicotinamide adenine dinucleotide - reduced  (cytosol)
   Genes: BN1969_RS00265 or BN1969_RS01225 or BN1969_RS04905

2. Aldehyde Dehydrogenase (Acetaldehyde, NAD), EC 1.2.1.3, 1.2.1.5
   Acetaldehyde + Water + Nicotinamide adenine dinucleotide => Acetate + 2 proton + Nicotinamide adenine dinucleotide - reduced  (cytosol)
   Genes: BN1969_RS00715 or BN1969_RS12545

3. Enolase, EC 4.2.1.11
   D-Glycerate 2-phosphate <=> Water + Phosphoenolpyruvate  (cytosol)
   Genes: BN1969_RS04735

4. Pyruvate Kinase, EC 2.7.1.40
   ADP + proton + Phosphoenolpyruvate => ATP + Pyruvate  (cytosol)
   Genes: BN1969_RS07185

5. L-Lactate Dehydrogenase, EC 1.1.1.27
   L-lactate + Nicotinamide adenine dinucleotide <=> proton + Nicotinamide adenine dinucleotide - reduced + Pyruvate  (cytosol)
   Genes: BN1969_RS03335 or BN1969_RS05660

6. Pyruvate,phosphate dikinase., EC 2.7.9.1
   ATP + hydrogenphosphate + Pyruvate => AMP + proton + Phosphoenolpyruvate + Diphosphate  (cytosol)
   Genes: BN1969_RS01175

7. GTP:Pyruvate O2-Phosphotransferase, EC 2.7.1.40
   GDP + proton + Phosphoenolpyruvate => GTP + Pyruvate  (cytosol)
   Genes: BN1969_RS07185

8. CTP:Pyruvate O2-Phosphotransferase, EC 2.7.1.40
   CDP + proton + Phosphoenolpyruvate => CTP + Pyruvate  (cytosol)
   Genes: BN1969_RS07185

9. UTP:Pyruvate O2-Phosphotransferase, EC 2.7.1.40
   proton + Phosphoenolpyruvate + UDP => Pyruvate + UTP  (cytosol)
   Genes: BN1969_RS07185

10. DATP:Pyruvate O2-Phosphotransferase, EC 2.7.1.40
   dADP + proton + Phosphoenolpyruvate => dATP + Pyruvate  (cytosol)
   Genes: BN1969_RS07185

11. DATP:Pyruvate O2-Phosphotransferase, EC 2.7.1.40
   dGDP + proton + Phosphoenolpyruvate => dGTP + Pyruvate  (cytosol)
   Genes: BN1969_RS07185

12. beta-D-Glucose 6-phosphate ketol-isomerase, EC 5.3.1.9
   beta-D-glucose 6-phosphate <=> D-Fructose 6-phosphate  (cytosol)
   Genes: BN1969_RS04345

13. Phosphofructokinase, EC 2.7.1.11
   ATP + D-Fructose 6-phosphate => ADP + D-Fructose 1,6-bisphosphate + proton  (cytosol)
   Genes: BN1969_RS07065 or BN1969_RS13665

14. Fructose-Bisphosphate Aldolase, EC 4.1.2.13
   D-Fructose 1,6-bisphosphate <=> Dihydroxyacetone phosphate + Glyceraldehyde 3-phosphate  (cytosol)
   Genes: BN1969_RS13670

15. Triose-Phosphate Isomerase, EC 5.3.1.1
   Dihydroxyacetone phosphate <=> Glyceraldehyde 3-phosphate  (cytosol)
   Genes: BN1969_RS04725

16. Glyceraldehyde-3-Phosphate Dehydrogenase, EC 1.2.1.12, 1.2.1.59
   Glyceraldehyde 3-phosphate + Nicotinamide adenine dinucleotide + hydrogenphosphate <=> 3-Phospho-D-glyceroyl phosphate + proton + Nicotinamide adenine dinucleotide - reduced  (cytosol)
   Genes: BN1969_RS03425

17. Phosphoglycerate Kinase, EC 2.7.2.3
   3-Phospho-D-glycerate + ATP <=> 3-Phospho-D-glyceroyl phosphate + ADP  (cytosol)
   Genes: BN1969_RS04720

18. Glucose-6-Phosphate Isomerase, EC 5.3.1.9
   D-Glucose 6-phosphate <=> D-Fructose 6-phosphate  (cytosol)
   Genes: BN1969_RS04345

19. glucose-1-phosphate adenylyltransferase, EC 2.7.7.27
   ATP + D-Glucose 1-phosphate + proton => ADP alpha-D-glucoside(2-) + Diphosphate  (cytosol)
   Genes: BN1969_RS02660 and BN1969_RS02655

20. Hexokinase (D-Glucose:ATP), EC 2.7.1.1, 2.7.1.2
   ATP + D-glucose => ADP + D-Glucose 6-phosphate + proton  (cytosol)
   Genes: BN1969_RS08355

21. Phosphoglucomutase, EC 5.4.2.2, 5.4.2.5, 5.4.2.8
   D-Glucose 1-phosphate <=> D-Glucose 6-phosphate  (cytosol)

22. Phosphofructokinase, EC 2.7.1.11
   ATP + D-Tagatose 6-phosphate => ADP + proton + D-Tagatose 1,6-biphosphate  (cytosol)
   Genes: BN1969_RS07065 or BN1969_RS13665

23. Phosphoglycerate Mutase, EC 5.4.2.1, 5.4.2.11, 5.4.2.12
   D-Glycerate 2-phosphate <=> 3-Phospho-D-glycerate  (cytosol)
   Genes: BN1969_RS04730

24. D-Glyceraldehyde:NAD+ Oxidoreductase Ec:1.2.1.3
   D-Glyceraldehyde + Water + Nicotinamide adenine dinucleotide <=> D-glycerate + 2 proton + Nicotinamide adenine dinucleotide - reduced  (cytosol)
   Genes: BN1969_RS00715 or BN1969_RS12545

Genes: BN1969_RS00265, BN1969_RS01225, BN1969_RS04905, BN1969_RS00715, BN1969_RS12545, BN1969_RS04735, BN1969_RS13670, BN1969_RS04345, BN1969_RS03425, BN1969_RS02660, BN1969_RS02655, BN1969_RS08355, BN1969_RS03335, BN1969_RS05660, BN1969_RS07065, BN1969_RS13665, BN1969_RS04720, BN1969_RS04730, BN1969_RS01175, BN1969_RS07185, BN1969_RS04725

Subsystem: Glycolysis/gluconeogenesis